# Photosynthesis > photophosphorylation > photosystem II > photosynthetic acclimation > non-photochemical quenching (NPQ) > qH-type antenna quenching

Organism: Setaria viridis
Source: MapMan bin assignment (PLAZA 5.0)

Photosynthesis > photophosphorylation > photosystem II > photosynthetic acclimation > non-photochemical quenching (NPQ) > qH-type antenna quenching > NPQ-regulatory lipocalin (LCNP) (1):
LOC117864126

Photosynthesis > photophosphorylation > photosystem II > photosynthetic acclimation > non-photochemical quenching (NPQ) > qH-type antenna quenching > NPQ-regulatory protein (SOQ1) (1):
LOC117837476

Photosynthesis > photophosphorylation > photosystem II > photosynthetic acclimation > non-photochemical quenching (NPQ) > qH-type antenna quenching > NPQ-regulatory protein (ROQH1) (1):
LOC117837862

Identifier: 1.1.1.5.3.2
Parent bin: Photosynthesis > photophosphorylation > photosystem II > photosynthetic acclimation > non-photochemical quenching (NPQ)
Child terms with annotated genes: Photosynthesis > photophosphorylation > photosystem II > photosynthetic acclimation > non-photochemical quenching (NPQ) > qH-type antenna quenching > NPQ-regulatory lipocalin (LCNP) (1); Photosynthesis > photophosphorylation > photosystem II > photosynthetic acclimation > non-photochemical quenching (NPQ) > qH-type antenna quenching > NPQ-regulatory protein (SOQ1) (1); Photosynthesis > photophosphorylation > photosystem II > photosynthetic acclimation > non-photochemical quenching (NPQ) > qH-type antenna quenching > NPQ-regulatory protein (ROQH1) (1)
